One subsystem of Gut microbiome atlas model msp_0549, a genome-scale metabolic model of unclassified Prevotella (metagenomic species pangenome msp_0549): 14 reactions.
The model file names no subsystems; reactions are grouped by the subsystem or pathway that their identifiers have in BiGG, VMH, KEGG or MetaCyc, so a group may be only a fragment of its pathway.

- ATP + PRPP → PPi + Phosphoribosyl-ATP in the cytosol. 1-(5-Phospho-D-ribosyl)-ATP:pyrophosphate phosphoribosyl-transferase (EC 2.4.2.17), no gene assigned.
- H2O + Phosphoribosyl-ATP → PPi + Phosphoribosyl-AMP in the cytosol. Phosphoribosyl-ATP pyrophosphohydrolase (EC 3.6.1.31), no gene assigned.
- H2O + Phosphoribosyl-AMP ⇌ phosphoribosylformiminoaicar-phosphate in the cytosol. 1-(5-phospho-D-ribosyl)-AMP 1,6-hydrolase (EC 3.5.4.19), no gene assigned.
- phosphoribosylformiminoaicar-phosphate ⇌ phosphoribulosylformimino-AICAR-phosphate in the cytosol. N-(5'-Phospho-D-ribosylformimino)-5-amino-1- (EC 5.3.1.16), no gene assigned.
- L-Glutamine + phosphoribulosylformimino-AICAR-phosphate → L-Glutamate + H+ + D-erythro-imidazol-glycerol-phosphate + AICAR in the cytosol. Imidazole-glycerol-3-phosphate synthase (EC 2.4.2.-, 4.1.3.-, 4.3.2.10), no gene assigned.
- L-Glutamate + 5-Formiminotetrahydrofolate ⇌ Tetrahydrofolate + N-Formimino-L-glutamate in the cytosol. 5-Formiminotetrahydrofolate:L-glutamate N-formiminotransferase (EC 2.1.2.5), no gene assigned.
- 2-Oxoglutarate + L-histidinol-phosphate ⇌ L-Glutamate + imidazole acetol-phosphate in the cytosol. 5-Amino-2-oxopentanoate:2-oxoglutarate aminotransferase (EC 2.6.1.9), no gene assigned.
- D-erythro-imidazol-glycerol-phosphate → H2O + imidazole acetol-phosphate in the cytosol. D-erythro-1-(Imidazol-4-yl)glycerol 3-phosphate hydro-lyase (EC 4.2.1.19), no gene assigned.
- H2O + Carnosine ⇌ beta-Alanine + L-Histidine in the cytosol. Nalpha-(beta-alanyl)-L-histidine hydrolase (EC 3.4.13.3, 3.4.13.20), no gene assigned.
- L-Histidine ⇌ NH3 + Urocanate in the cytosol. L-Histidine ammonia-lyase (EC 4.3.1.3), no gene assigned.
- H2O + 4-Imidazolone-5-propanoate → N-Formimino-L-glutamate in the cytosol. 4-imidazolone-5-propanoate amidohydrolase (EC 3.5.2.7), no gene assigned.
- 4-Imidazolone-5-propanoate → H2O + Urocanate in the cytosol. 4,5-Dihydro-4-oxo-5-imidazolepropanoate hydro-lyase (EC 4.2.1.49), no gene assigned.
- H2O + L-histidinol-phosphate → Phosphate + H+ + L-Histidinol in the cytosol. L-Histidinol-phosphate phosphohydrolase (EC 3.1.3.15), no gene assigned.
- H2O + NAD + Imidazole acetaldehyde → NADH + 2 H+ + 4-Imidazoleacetate in the cytosol. Imidazole acetaldehyde:NAD+ oxidoreductase (EC 1.2.1.3), no gene assigned.

Subsystem: Histidine metabolism